Organism: Candidatus Criblamydia sequanensis CRIB-18. Proteins placed by automatic annotation (unreviewed entries).

Sub-pathway: carbamoyl phosphate from bicarbonate
Step 1 of 1: carbamoyl-phosphate synthase (glutamine-hydrolyzing) (EC 6.3.5.5). Genes: carA (CSEC_0345, A0A090DWB2)
  hydrogencarbonate + L-glutamine + 2 ATP + H2O = carbamoyl phosphate + L-glutamate + 2 ADP + phosphate + 2 H(+) [RHEA:18633]
  L-glutamine + H2O = L-glutamate + NH4(+) [RHEA:15889]

Pathway: L-arginine biosynthesis (amino-acid biosynthesis) in Candidatus Criblamydia sequanensis CRIB-18.
